Gut microbiome atlas model msp_0669: Cysteine and methionine metabolism
Organism: unclassified Ruminococcaceae (metagenomic species pangenome msp_0669)
18 reactions.
The model file names no subsystems; reactions are grouped by the subsystem or pathway that their identifiers have in BiGG, VMH, KEGG or MetaCyc, so a group may be only a fragment of its pathway.

- Acetyl-CoA + L-Serine → CoA + O-Acetyl-L-serine in the cytosol. serine O-acetyltransferase (EC 2.3.1.30), no gene assigned.
- H2S + O-Acetyl-L-serine → Acetate + H+ + L-Cysteine in the cytosol. O3-Acetyl-L-serine acetate-lyase (adding hydrogen sulfide) (EC 2.5.1.47, 2.5.1.65, 4.2.99.8), no gene assigned.
- L-Cysteine + O-Acetyl-L-homoserine ⇌ Acetate + Cystathionine in the cytosol. O-Acetyl-L-homoserine succinate-lyase (adding cysteine) (EC 2.5.1.49, 4.2.99.9), no gene assigned.
- H2O + L-Cysteine → NH3 + Pyruvate + H2S in the cytosol. L-Cysteine L-homocysteine-lyase (deaminating) (EC 4.1.99.1, 4.4.1.1, 4.4.1.8), no gene assigned.
- H2O + L-Cystine ⇌ NH3 + Pyruvate + Thiocysteine in the cytosol. L-Cystine Lysteine-lyase (deaminating) (EC 4.4.1.1, 4.4.1.8), no gene assigned.
- H2S + O-Acetyl-L-homoserine → Acetate + H+ + Homocysteine in the cytosol. O-Acetyl-L-homoserine acetate-lyase (adding methanethiol) (EC 2.5.1.49, 4.2.99.8, 4.2.99.10), no gene assigned.
- Adenosine + Homocysteine → H2O + S-Adenosyl-homocysteine in the cytosol. S-Adenosyl-L-homocysteine hydrolase (EC 3.3.1.1), no gene assigned.
- H2O + S-Adenosyl-homocysteine ⇌ Adenine + S-Ribosylhomocysteine in the cytosol. S-Adenosyl-L-homocysteine homocysteinylribohydrolase (EC 3.2.2.9), no gene assigned.
- H2O + 5-Methylthioadenosine ⇌ Adenine + 5-Methylthio-D-ribose in the cytosol. Methylthioadenosine methylthioribohydrolase (EC 3.2.2.16, 3.2.2.9), no gene assigned.
- 5-Methyltetrahydrofolate + Homocysteine → L-Methionine + Tetrahydrofolate in the cytosol. 5-Methyltetrahydrofolate:L-homocysteine S-methyltransferase (EC 2.1.1.13, 2.1.1.14), no gene assigned.
- H2O + ATP + L-Methionine ⇌ Phosphate + PPi + S-Adenosyl-L-methionine in the cytosol. ATP:L-methione S-adenosyltransferase (EC 2.5.1.6), no gene assigned.
- 5-Methyltetrahydropteroyltri-L-glutamate + Homocysteine → L-Methionine + Tetrahydropteroyltri-L-glutamate in the cytosol. 5-Methyltetrahydropteroyltri-L-glutamate:L-homocysteine (EC 2.1.1.14), no gene assigned.
- O2 + L-Cysteine → H+ + 3-Sulfinoalanine in the cytosol. L-Cysteine:oxygen oxidoreductase (EC 1.13.11.20), no gene assigned.
- Acetyl-CoA + L-Homoserine → CoA + O-Acetyl-L-homoserine in the cytosol. Acetyl-CoA:L-homoserine O-acetyltransferase (EC 2.3.1.31), no gene assigned.
- H2S2O3 + O-Acetyl-L-homoserine + trdrd → Acetate + Sulfite + Homocysteine + trdox in the cytosol. O-Acetyl-L-homoserine acetate-lyase (adding methanethiol) (EC 2.5.1.49), no gene assigned.
- Succinyl-CoA + L-Homoserine → CoA + O-Succinyl-L-homoserine in the cytosol. Succinyl-CoA:L-homoserine O-succinyltransferase (EC 2.3.1.46), no gene assigned.
- NADH + H+ + Mercaptopyruvate → NAD + 3-Mercaptolactate in the cytosol. 3-Mercaptolactate:NAD+ oxidoreductase (EC 1.1.1.27), no gene assigned.
- H2O + L-Cysteate → NH3 + Pyruvate + Sulfite in the cytosol. L-cysteate bisulfite-lyase (deaminating) (EC 4.4.1.25), no gene assigned.